L-isoleucine biosynthesis in Acidianus sulfidivorans JP7

Class: Amino-acid biosynthesis. Proteins placed by automatic annotation (unreviewed entries).

Sub-pathway: L-isoleucine from 2-oxobutanoate
Step 1 of 4: acetolactate synthase (EC 2.2.1.6). Genes: DFR86_08590 (A0A2U9INF1)
  2 pyruvate + H(+) = (2S)-2-acetolactate + CO2 [RHEA:25249]
Step 2 of 4: ketol-acid reductoisomerase (NADP(+)) (EC 1.1.1.86); ketol-acid reductoisomerase [NAD(P)(+)] (EC 1.1.1.383); ketol-acid reductoisomerase (NAD(+)) (EC 1.1.1.382). Genes: ilvC (DFR86_08600, A0A2U9INM2)
  (2R)-2,3-dihydroxy-3-methylbutanoate + NADP(+) = (2S)-2-acetolactate + NADPH + H(+) [RHEA:22068]
  (2R,3R)-2,3-dihydroxy-3-methylpentanoate + NADP(+) = (S)-2-ethyl-2-hydroxy-3-oxobutanoate + NADPH + H(+) [RHEA:13493]
  (2R)-2,3-dihydroxy-3-methylbutanoate + NAD(+) = (2S)-2-acetolactate + NADH + H(+) [RHEA:30627]
Step 3 of 4: dihydroxy-acid dehydratase (EC 4.2.1.9). Genes: ilvD (DFR86_02345, A0A2U9IQC8)
  (2R)-2,3-dihydroxy-3-methylbutanoate = 3-methyl-2-oxobutanoate + H2O [RHEA:24809]
  (2R,3R)-2,3-dihydroxy-3-methylpentanoate = (S)-3-methyl-2-oxopentanoate + H2O [RHEA:27694]

Not placed at a step:
Other members. Genes: DFR86_05110 (A0A2U9ILR2)
